One subsystem of Gut microbiome atlas model msp_1284, a genome-scale metabolic model of unclassified Bacteroides (metagenomic species pangenome msp_1284): 3 reactions.
The model file names no subsystems; reactions are grouped by the subsystem or pathway that their identifiers have in BiGG, VMH, KEGG or MetaCyc, so a group may be only a fragment of its pathway.

1. Butanoyl-CoA:oxygen 2-oxidoreductase, EC 1.3.3.6, 1.3.99.2, 1.3.99.3, 1.3.99.-
   Crotonyl-CoA + FADH2 → FAD + Butyryl-CoA  (cytosol)

2. Hexanoyl-CoA:(acceptor) 2,3-oxidoreductase, EC 1.3.3.6, 1.3.99.2, 1.3.99.3, 1.3.99.13, 1.3.99.-
   FADH2 + (2E)-Hexenoyl-CoA → FAD + Hexanoyl-CoA  (cytosol)

3. primary_alcohol:NAD+ oxidoreductase, EC 1.1.1.1, 1.1.1.71
   NADH + H+ + RCHO → NAD + 1-Alcohol  (cytosol)

Subsystem: Fatty Acid Degradation